# Carbon fixation pathways in prokaryotes - Clostridium hylemonae
KEGG pathway chyl00720
Organism: Clostridium hylemonae (Prokaryotes > Bacteria > Clostridia > Lachnoclostridium)
The steps and any description are KEGG's general ones. This genome's genes are matched to them by orthology.
Class: Metabolism > Energy metabolism

Carbon fixation is an important pathway for autotrophs living in various environments. Plants and cyanobacteria fix CO2 as organic compounds using solar energy mainly by the reductive pentose phosphate cycle (also called Calvin cycle, Calvin-Benson cycle, or Calvin-Benson-Bassham cycle). There are, at least, five additional carbon fixation pathways known to exist in autotrophic bacteria and archaea, which differ in reducing compounds, energy source, and oxygen sensitivity of enzymes. (i) The reductive citric acid cycle (Arnon-Buchanan cycle) is found in microaerophiles and anaerobes, such as green sulfur bacteria. In one complete turn of this cycle, four molecules of CO2 are fixed by the enzymes that are sensitive to oxygen, resulting in the production of one molecule of oxaloacetate, which is itself an intermediate of the cycle. (ii) The reductive acetyl-CoA pathway (Wood-Ljungdahl pathway) is found in strictly anaerobic bacteria and archaea (Proteobacteria, Planctomycetes, Spirochaetes, and Euryarchaeota), some of which are methane-forming. A bifunctional enzyme, carbon monoxide dehydrogenase/acetyl-CoA synthase, catalyzes the reactions from CO2 to CO and from CO2 to a methyl group, and then to generate acetyl-CoA. (iii) The 3-hydroxypropionate bicycle is found in some green non-sulphur bacteria of the family Chloroflexaceae. In one complete turn of this bicycle, three molecules of bicarbonate are converted into one molecule of pyruvate. In addition, this bicycle provides the secondary benefit of useful intermediates for biosynthesis: acetyl-CoA, glyoxylate, and succinyl-CoA. (iv) The hydroxypropionate-hydroxybutyrate cycle is found in aerobic Crenarchaeota, Acidianus, Metallosphaera, and Sulfolobales. Some of the intermediates and the carboxylation reactions are the same as in the 3-hydroxypropionate bicycle. One complete turn of this cycle generates two molecules of acetyl-CoA, one of which is reutilized in the the cycle and the other is removed for cell material biosynthesis. (v) The dicarboxylate-hydroxybutyrate cycle was named after its intermediates: succinate (a kind of dicarboxylate) and hydroxybutyrate. This cycle has been found only in Ignicoccus hospitals, a strictly anaerobic hyperthermophilic archaea. Recent genome study suggests that this cycle may exist in Desulfurococcales (to which Ignicoccus belongs) and Thermoproteales (a taxon close to the origin of archaea). The first half of the cycle, from acetyl-CoA to succinate-CoA, corresponds to the reductive citric acid cycle and the latter half of the cycle, from succinate-CoA to two molecules of acetyl-CoA, corresponds to the hydroxypropionate-hydroxybutyrate cycle.

## Phosphate acetyltransferase-acetate kinase pathway, acetyl-CoA => acetate (module M00579, complete in this genome)
1. Acetyl-CoA <=> Acetyl phosphate. Acetyl-CoA + Orthophosphate <=> CoA + Acetyl phosphate (R00230, EC 2.3.1.8). Catalysed by phosphate acetyltransferase: pta (CE91St63_16710); putative phosphotransacetylase: pduL (CE91St63_28610).
2. Acetyl phosphate <=> Acetate. ATP + Acetate <=> ADP + Acetyl phosphate (R00315, EC 2.7.2.1). Catalysed by acetate kinase: CE91St63_16720.

## Reductive acetyl-CoA pathway (Wood-Ljungdahl pathway) (module M00377, partly present)
1. CO2 => CO. CO + H2O + 2 Oxidized ferredoxin <=> CO2 + 2 Reduced ferredoxin + 2 H+ (R07157, EC 1.2.7.4). Catalysed by anaerobic carbon-monoxide dehydrogenase iron sulfur subunit: CE91St63_07000; anaerobic carbon-monoxide dehydrogenase catalytic subunit: CE91St63_06990.
2. From the substrate of step 1: CO2 => Formate. Reaction R00134 or R12754. No gene is listed for this step.
3. Formate + Tetrahydrofolate => 10-Formyltetrahydrofolate. Tetrahydrofolate + Formate + ATP <=> ADP + Orthophosphate + 10-Formyltetrahydrofolate (R00943, EC 6.3.4.3). Catalysed by formate--tetrahydrofolate ligase: fhs (CE91St63_13410), CE91St63_17040.
4. 10-Formyltetrahydrofolate => 5,10-Methenyltetrahydrofolate. 5,10-Methenyltetrahydrofolate + H2O <=> 10-Formyltetrahydrofolate + H+ (R01655, EC 3.5.4.9). Catalysed by methylenetetrahydrofolate dehydrogenase (NADP+) / methenyltetrahydrofolate cyclohydrolase: folD_1 (CE91St63_13430), folD_2 (CE91St63_17050); methenyltetrahydrofolate cyclohydrolase: fchA (CE91St63_13420).
5. 5,10-Methenyltetrahydrofolate => 5,10-Methylenetetrahydrofolate. 5,10-Methylenetetrahydrofolate + NADP+ <=> 5,10-Methenyltetrahydrofolate + NADPH (R01220, EC 1.5.1.5). Catalysed by methylenetetrahydrofolate dehydrogenase (NADP+) / methenyltetrahydrofolate cyclohydrolase: folD_1, folD_2.
6. 5,10-Methylenetetrahydrofolate => 5-Methyltetrahydrofolate. 5-Methyltetrahydrofolate + NAD+ <=> 5,10-Methylenetetrahydrofolate + NADH + H+ (R07168, EC 1.5.1.54). Catalysed by methylenetetrahydrofolate reductase (NADH): metF (CE91St63_16080).
7. CO + 5-Methyltetrahydrofolate => Tetrahydrofolate + Acetyl-CoA. Reaction R02289 then R08433 or R10243. No gene is listed for this step.

## Further reactions
* Acetyl-CoA => Malonyl-CoA. ATP + Acetyl-CoA + HCO3- <=> ADP + Orthophosphate + Malonyl-CoA (R00742, EC 6.4.1.2). Catalysed by acetyl-CoA carboxylase, biotin carboxylase subunit: accC (CE91St63_29390); acetyl-CoA carboxylase biotin carboxyl carrier protein: accB (CE91St63_29410).
* Fumarate <=> (S)-Malate. (S)-Malate <=> Fumarate + H2O (R01082, EC 4.2.1.2). Catalysed by fumarate hydratase subunit alpha: fumA (CE91St63_00270); fumarate hydratase subunit beta: fumA' (CE91St63_00280).
* Acetyl-CoA => Pyruvate. 2 Reduced ferredoxin + Acetyl-CoA + CO2 + 2 H+ <=> 2 Oxidized ferredoxin + Pyruvate + CoA (R01196, EC 1.2.7.1). Catalysed by pyruvate-ferredoxin/flavodoxin oxidoreductase: nifJ2 (CE91St63_07070).
* Acetyl-CoA => Pyruvate. Pyruvate + CoA + Oxidized flavodoxin <=> Acetyl-CoA + CO2 + Reduced flavodoxin (R10866, EC 1.2.8.1). Catalysed by pyruvate-ferredoxin/flavodoxin oxidoreductase: nifJ2.
* Pyruvate => Phosphoenolpyruvate. ATP + Pyruvate + Orthophosphate <=> AMP + Phosphoenolpyruvate + Diphosphate (R00206, EC 2.7.9.1). Catalysed by pyruvate, orthophosphate dikinase: ppdK (CE91St63_07250).
* 2-Oxoglutarate => Isocitrate. Isocitrate + NADP+ <=> 2-Oxoglutarate + CO2 + NADPH + H+ (R00267, EC 1.1.1.42). Catalysed by isocitrate dehydrogenase: CE91St63_16910.

## Modules complete in this genome
* Phosphate acetyltransferase-acetate kinase pathway, acetyl-CoA => acetate (M00579)
